MapMan bin: Coenzyme metabolism > NAD/NADP biosynthesis > de-novo pathway
Species: Oryza sativa ssp. japonica
Database: MapMan bin assignment (PLAZA 5.0)
Identifier: 7.9.1
Parent bin: Coenzyme metabolism > NAD/NADP biosynthesis
Child terms with annotated genes: Coenzyme metabolism > NAD/NADP biosynthesis > de-novo pathway > aspartate oxidase (1); Coenzyme metabolism > NAD/NADP biosynthesis > de-novo pathway > quinolinate synthase (1); Coenzyme metabolism > NAD/NADP biosynthesis > de-novo pathway > quinolinate phosphoribosyl transferase (1)

Coenzyme metabolism > NAD/NADP biosynthesis > de-novo pathway > aspartate oxidase (1):
- LOC4328220 (L-aspartate oxidase, chloroplastic-like)

Coenzyme metabolism > NAD/NADP biosynthesis > de-novo pathway > quinolinate synthase (1):
LOC107275865

Coenzyme metabolism > NAD/NADP biosynthesis > de-novo pathway > quinolinate phosphoribosyl transferase (1):
LOC4347802
